L-homocysteine biosynthesis in Paraplanobispora takensis

Class: Amino-acid biosynthesis. Proteins placed by automatic annotation (unreviewed entries).

Sub-pathway: L-homocysteine from S-adenosyl-L-homocysteine
Step 1 of 1: adenosylhomocysteinase (EC 3.13.2.1). Genes: ahcY_1 (Pta02_29220, A0A8J3SUL4), ahcY_2 (Pta02_29230, A0A8J3SZ36)
  S-adenosyl-L-homocysteine + H2O = L-homocysteine + adenosine [RHEA:21708]
